PpGpp biosynthesis in Alkalibacillus haloalkaliphilus

Class: Purine metabolism. Proteins placed by automatic annotation (unreviewed entries).

Sub-pathway: ppGpp from GTP
Step 1 of 2: GTP diphosphokinase (EC 2.7.6.5). Genes: AHA02nite_22140 (A0A511W7Y2)
  GTP + ATP = guanosine 3'-diphosphate 5'-triphosphate + AMP [RHEA:22088]

Not placed at a step:
Other members. Genes: AHA02nite_14080 (A0A511W8F1)
